MapMan bin: Protein modification > cysteine disulfide formation
Species: Oryza sativa Kitaake
Database: MapMan bin assignment (PLAZA 5.0)
Identifier: 18.12
Parent bin: Protein modification
Child terms with annotated genes: Protein modification > cysteine disulfide formation > endoplasmic reticulum (12); Protein modification > cysteine disulfide formation > chloroplast (3); Protein modification > cysteine disulfide formation > mitochondrion (2); Protein modification > cysteine disulfide formation > apoplast (1)

Protein modification > cysteine disulfide formation > endoplasmic reticulum (12):
OsKitaake01g157500, OsKitaake02g000100, OsKitaake02g203500, OsKitaake02g206200, OsKitaake03g137800, OsKitaake03g327900, OsKitaake04g133500, OsKitaake04g136300, OsKitaake05g043100, OsKitaake06g045600, OsKitaake09g121900, OsKitaake11g064000

Protein modification > cysteine disulfide formation > chloroplast (3):
- OsKitaake09g126600
- OsKitaake03g108000
- OsKitaake03g027000

Protein modification > cysteine disulfide formation > mitochondrion (2):
OsKitaake03g081300 OsKitaake04g202800

Protein modification > cysteine disulfide formation > apoplast (1):
OsKitaake05g254100
